Organism: Rattus norvegicus (translated from human by orthology)

Regulation collected from pathway and interaction resources:
Binding partners, no direction known: Yipf6 [HINT, HuRI, IntAct; PMID 33961781, 32296183]

Target: Slc7a14
Identifier: D3ZSU3